Thiamine biosynthesis in Minwuia IMCC3009

Genome GCF_029909415.1 (Alphaproteobacteria); 6 of 11 orthologous groups present.

- ThiD, Hydroxymethylpyrimidine/phosphomethylpyrimidine kinase (COG0351; EC 2.7.1.49;EC 2.7.4.7): QGV55_RS15610 (WP_281019726.1, 269 aa)
  4-amino-5-hydroxymethyl-2-methylpyrimidine + ATP = 4-amino-2-methyl-5-(phosphooxymethyl)pyrimidine + ADP + H(+); 4-amino-2-methyl-5-(phosphooxymethyl)pyrimidine + ATP = 4-amino-2-methyl-5-(diphosphooxymethyl)pyrimidine + ADP
- ThiS, Sulfur carrier protein ThiS (COG2104): QGV55_RS11195 (WP_281016730.1, 332 aa)
- ThiE, Thiamine monophosphate synthase (COG0352; EC 2.5.1.3): QGV55_RS01185 (WP_281018708.1, 197 aa), QGV55_RS14480 (WP_281016073.1, 211 aa)
  (1) 2-[(2R,5Z)-2-carboxy-4-methylthiazol-5(2H)-ylidene]ethyl phosphate + 4-amino-2-methyl-5-(diphosphooxymethyl)pyrimidine + 2 H(+) = thiamine phosphate + CO2 + diphosphate. (2) 2-(2-carboxy-4-methylthiazol-5-yl)ethyl phosphate + 4-amino-2-methyl-5-(diphosphooxymethyl)pyrimidine + 2 H(+) = thiamine phosphate + CO2 + diphosphate. (3) 4-methyl-5-(2-phosphooxyethyl)-thiazole + 4-amino-2-methyl-5-(diphosphooxymethyl)pyrimidine + H(+) = thiamine phosphate + diphosphate
- ThiG, Thiazole synthase ThiGH, ThiG subunit (COG2022; EC 2.8.1.10): QGV55_RS11195 (WP_281016730.1, 332 aa)
  [ThiS sulfur-carrier protein]-C-terminal-Gly-aminoethanethioate + 2-iminoacetate + 1-deoxy-D-xylulose 5-phosphate = [ThiS sulfur-carrier protein]-C-terminal Gly-Gly + 2-[(2R,5Z)-2-carboxy-4-methylthiazol-5(2H)-ylidene]ethyl phosphate + 2 H2O + H(+)
- ThiH, 2-iminoacetate synthase ThiH (COG1060; EC 4.1.99.19): QGV55_RS08795 (WP_281017195.1, 809 aa)
  L-tyrosine + S-adenosyl-L-methionine + NADPH = 2-iminoacetate + 4-methylphenol + 5'-deoxyadenosine + L-methionine + NADP(+)
- ThiL, Thiamine monophosphate kinase (COG0611; EC 2.7.4.16): QGV55_RS17210 (WP_281019408.1, 324 aa)
  thiamine phosphate + ATP = thiamine diphosphate + ADP
Not found in this genome: ThiC (COG0422), ThiI (COG0301), ThiM (COG2145), ThiN (COG1564), ThiR (COG1992)
